Pyridoxal phosphate biosynthesis in Leptospira biflexa strain Patoc 1 Ames

Genome GCF_000017605.1 (Spirochaetota); 4 of 8 orthologous groups present.

- dxs, Deoxyxylulose-5-phosphate synthase (COG1154; EC 2.2.1.7): LBF_RS12845 (WP_012389544.1, 629 aa)
- pdxA, 4-hydroxy-L-threonine phosphate dehydrogenase PdxA (COG1995; EC 1.1.1.262): LBF_RS05150 (WP_012388053.1, 314 aa)
- pdxJ, Pyridoxine 5'-phosphate synthase PdxJ (COG0854; EC 2.6.99.2): LBF_RS02340 (WP_012387501.1, 260 aa)
- pdxH, Pyridoxine/pyridoxamine 5'-phosphate oxidase (COG0259; EC 1.4.3.5): LBF_RS06905 (WP_012388396.1, 212 aa)
Not found in this genome: PdxB (COG1052), pdxK (COG2240), SNZ1 (COG0214), SNZ2 (COG0311)
